# Bostr.25219s0146 targets

Organism: Boechera stricta
Source: PlantRegMap
Method: promoter scan with the factor's binding motif, no further support

Genes with the motif in their promoter (343):
Bostr.0124s0103, Bostr.0556s0459, Bostr.0556s0466, Bostr.0556s0503, Bostr.0556s0507, Bostr.0556s0524, Bostr.0556s0643, Bostr.0568s0003, Bostr.0568s0082, Bostr.0568s0182, Bostr.0597s0006, Bostr.0597s0045, Bostr.0597s0098, Bostr.0597s0099, Bostr.10040s0057, Bostr.10040s0204, Bostr.10058s0048, Bostr.10089s0035, Bostr.10089s0036, Bostr.10180s0007, Bostr.10199s0015, Bostr.10199s0025, Bostr.10199s0118, Bostr.10199s0131, Bostr.10273s0065,
Bostr.10273s0159, Bostr.10273s0365, Bostr.10273s0395, Bostr.10399s0001, Bostr.1040s0031, Bostr.10689s0116, Bostr.11056s0001, Bostr.11793s0104, Bostr.12659s0273, Bostr.12659s0279, Bostr.12659s0288, Bostr.12659s0325, Bostr.12659s0326, Bostr.12659s0360, Bostr.12722s0009, Bostr.13083s0035, Bostr.13129s0055, Bostr.13129s0094, Bostr.13129s0270, Bostr.13129s0353, Bostr.13129s0385, Bostr.13129s0443, Bostr.13158s0013, Bostr.13158s0097, Bostr.13158s0130,
Bostr.13158s0156, Bostr.13158s0250, Bostr.13158s0326, Bostr.13175s0027, Bostr.13404s0039, Bostr.13404s0060, Bostr.13404s0061, Bostr.13671s0068, Bostr.13671s0479, Bostr.14419s0038, Bostr.1460s0012, Bostr.15654s0057, Bostr.15654s0074, Bostr.15697s0244, Bostr.15697s0250, Bostr.15697s0251, Bostr.15697s0333, Bostr.15697s0335, Bostr.15697s0415, Bostr.15774s0061, Bostr.15774s0085, Bostr.15774s0134, Bostr.15774s0188, Bostr.15774s0297, Bostr.15774s0298,
Bostr.15774s0346, Bostr.16335s0050, Bostr.17463s0002, Bostr.17775s0021, Bostr.18351s0077, Bostr.18351s0145, Bostr.18351s0199, Bostr.18351s0389, Bostr.18473s0042, Bostr.18473s0101, Bostr.18473s0206, Bostr.18473s0210, Bostr.18473s0239, Bostr.18473s0319, Bostr.18473s0332, Bostr.19046s0010, Bostr.19424s0043, Bostr.19424s0077, Bostr.19424s0219, Bostr.19424s0220, Bostr.19424s0224, Bostr.19424s0391, Bostr.19424s0471, Bostr.19424s0477, Bostr.19424s0812,
Bostr.19424s0871, Bostr.19424s0924, Bostr.19424s0983, Bostr.19424s1136, Bostr.19427s0046, Bostr.19559s0001, Bostr.20055s0068, Bostr.2021s0009, Bostr.2021s0010, Bostr.2021s0016, Bostr.2021s0119, Bostr.20505s0003, Bostr.20505s0087, Bostr.20505s0088, Bostr.20505s0095, Bostr.20903s0023, Bostr.20903s0024, Bostr.20903s0026, Bostr.20903s0081, Bostr.20903s0145, Bostr.20903s0210, Bostr.2128s0090, Bostr.2128s0097, Bostr.22157s0013, Bostr.22252s0015,
Bostr.22252s0084, Bostr.22252s0131, Bostr.22252s0207, Bostr.22252s0269, Bostr.22252s0270, Bostr.22252s0362, Bostr.23172s0001, Bostr.23794s0397, Bostr.23794s0517, Bostr.23794s0739, Bostr.23794s0754, Bostr.2392s0025, Bostr.2392s0034, Bostr.2392s0047, Bostr.24340s0009, Bostr.2444s0003, Bostr.24513s0091, Bostr.24513s0151, Bostr.24513s0156, Bostr.24513s0157, Bostr.24513s0197, Bostr.25219s0119, Bostr.25219s0248, Bostr.25219s0256, Bostr.25219s0307,
Bostr.25219s0452, Bostr.25219s0455, Bostr.25219s0531, Bostr.25463s0091, Bostr.25463s0157, Bostr.25463s0324, Bostr.25463s0348, Bostr.25463s0387, Bostr.25542s0041, Bostr.25542s0042, Bostr.25542s0048, Bostr.25542s0126, Bostr.25542s0133, Bostr.25542s0134, Bostr.25570s0027, Bostr.2570s0018, Bostr.2570s0035, Bostr.2570s0053, Bostr.2570s0092, Bostr.2570s0132, Bostr.2570s0233, Bostr.2570s0242, Bostr.2570s0259, Bostr.2570s0270, Bostr.2570s0272,
Bostr.2570s0332, Bostr.2570s0344, Bostr.25993s0274, Bostr.25993s0355, Bostr.25993s0362, Bostr.25993s0477, Bostr.25993s0505, Bostr.25993s0562, Bostr.2618s0012, Bostr.2618s0018, Bostr.26326s0013, Bostr.26326s0070, Bostr.26326s0083, Bostr.26326s0110, Bostr.26326s0122, Bostr.26326s0143, Bostr.26326s0156, Bostr.26527s0003, Bostr.26527s0004, Bostr.26527s0024, Bostr.26527s0067, Bostr.26527s0197, Bostr.26527s0335, Bostr.26527s0396, Bostr.26675s0062,
Bostr.26675s0221, Bostr.26675s0233, Bostr.26675s0352, Bostr.26675s0353, Bostr.26675s0430, Bostr.26675s0432, Bostr.26833s0058, Bostr.26833s0059, Bostr.26833s0114, Bostr.26833s0152, Bostr.26833s0207, Bostr.26833s0279, Bostr.26833s0433, Bostr.26833s0739, Bostr.26833s0962, Bostr.26959s0010, Bostr.26959s0083, Bostr.26959s0092, Bostr.26959s0109, Bostr.26959s0125, Bostr.26959s0129, Bostr.26959s0150, Bostr.26959s0184, Bostr.26959s0293, Bostr.26959s0310,
Bostr.26959s0339, Bostr.26959s0370, Bostr.27086s0001, Bostr.2748s0001, Bostr.27895s0006, Bostr.27895s0059, Bostr.27895s0101, Bostr.27895s0105, Bostr.27991s0035, Bostr.27991s0135, Bostr.28625s0008, Bostr.28625s0227, Bostr.28625s0240, Bostr.28625s0245, Bostr.28625s0297, Bostr.2902s0012, Bostr.2902s0016, Bostr.2902s0042, Bostr.2902s0098, Bostr.2902s0296, Bostr.2902s0355, Bostr.2902s0376, Bostr.29223s0061, Bostr.29223s0084, Bostr.29344s0005,
Bostr.29344s0006, Bostr.29514s0007, Bostr.29514s0050, Bostr.29514s0058, Bostr.29827s0076, Bostr.29827s0077, Bostr.29827s0143, Bostr.29827s0154, Bostr.29827s0167, Bostr.29827s0183, Bostr.29827s0263, Bostr.29827s0295, Bostr.2983s0016, Bostr.2983s0054, Bostr.2983s0083, Bostr.2983s0107, Bostr.2983s0182, Bostr.30057s0091, Bostr.30275s0002, Bostr.30275s0204, Bostr.30275s0205, Bostr.30275s0233, Bostr.30275s0344, Bostr.30275s0373, Bostr.30275s0430,
Bostr.3148s0219, Bostr.3148s0233, Bostr.3279s0037, Bostr.3288s0099, Bostr.3288s0100, Bostr.3288s0150, Bostr.3359s0024, Bostr.3359s0035, Bostr.3640s0075, Bostr.3751s0013, Bostr.3751s0014, Bostr.3877s0038, Bostr.3877s0056, Bostr.5022s0079, Bostr.5022s0137, Bostr.5022s0146, Bostr.5325s0012, Bostr.5325s0022, Bostr.5325s0041, Bostr.5342s0006, Bostr.5763s0009, Bostr.5942s0001, Bostr.6758s0011, Bostr.6758s0012, Bostr.6758s0061,
Bostr.6864s0003, Bostr.6864s0178, Bostr.6864s0210, Bostr.6864s0211, Bostr.6864s0216, Bostr.7128s0002, Bostr.7128s0052, Bostr.7128s0088, Bostr.7128s0188, Bostr.7128s0189, Bostr.7128s0330, Bostr.7128s0441, Bostr.7128s0579, Bostr.7128s0604, Bostr.7128s0605, Bostr.7128s0644, Bostr.7200s0018, Bostr.7200s0075, Bostr.7200s0188, Bostr.7365s0047, Bostr.7528s0002, Bostr.7867s0206, Bostr.7867s0488, Bostr.7867s0669, Bostr.7867s0902,
Bostr.7867s0913, Bostr.7867s1041, Bostr.7867s1048, Bostr.7867s1129, Bostr.7867s1148, Bostr.7867s1190, Bostr.7867s1249, Bostr.7867s1310, Bostr.7867s1333, Bostr.7867s1520, Bostr.7903s0076, Bostr.8705s0003, Bostr.8819s0065, Bostr.8819s0069, Bostr.8819s0094, Bostr.9345s0005, Bostr.9638s0021, Bostr.9638s0055
